# Cysteine and methionine metabolism - Vibrio chaetopteri
KEGG pathway vck00270
Organism: Vibrio chaetopteri (Prokaryotes > Bacteria > other Gammaproteobacteria > Vibrio)
Genes are placed on KEGG's reference pathway by orthology. The organism may not use every step.
Class: Metabolism > Amino acid metabolism

[Methionine biosynthesis, aspartate => homoserine => methionine (module M00017, complete in this genome)]
1. L-Aspartate => 4-Phospho-L-aspartate. ATP + L-Aspartate <=> ADP + 4-Phospho-L-aspartate (R00480, EC 2.7.2.4). Catalysed by aspartate kinase: PG915_14660, lysC (PG915_14855); bifunctional aspartokinase / homoserine dehydrogenase 1: thrA (PG915_03450); bifunctional aspartokinase / homoserine dehydrogenase 2: PG915_02235.
2. 4-Phospho-L-aspartate => L-Aspartate 4-semialdehyde. L-Aspartate 4-semialdehyde + Orthophosphate + NADP+ <=> 4-Phospho-L-aspartate + NADPH + H+ (R02291, EC 1.2.1.11). Catalysed by aspartate-semialdehyde dehydrogenase: asd (PG915_05455), PG915_05945.
3. L-Aspartate 4-semialdehyde <=> L-Homoserine. L-Homoserine + NAD+ <=> L-Aspartate 4-semialdehyde + NADH + H+ (R01773, EC 1.1.1.3). Catalysed by bifunctional aspartokinase / homoserine dehydrogenase 1: thrA; bifunctional aspartokinase / homoserine dehydrogenase 2: PG915_02235. Alternatively: L-Homoserine + NADP+ <=> L-Aspartate 4-semialdehyde + NADPH + H+ (R01775, EC 1.1.1.3). Catalysed by bifunctional aspartokinase / homoserine dehydrogenase 1: thrA; bifunctional aspartokinase / homoserine dehydrogenase 2: PG915_02235.
4. L-Homoserine <=> O-Succinyl-L-homoserine. Succinyl-CoA + L-Homoserine <=> CoA + O-Succinyl-L-homoserine (R01777, EC 2.3.1.46). Catalysed by homoserine O-succinyltransferase/O-acetyltransferase: metA (PG915_10130).
5. O-Succinyl-L-homoserine => L-Cystathionine. O-Succinyl-L-homoserine + L-Cysteine <=> L-Cystathionine + Succinate (R03260, EC 2.5.1.48). Catalysed by cystathionine gamma-synthase: PG915_02230.
6. From the product of step 3: L-Homoserine => O-Phospho-L-homoserine. ATP + L-Homoserine <=> ADP + O-Phospho-L-homoserine (R01771, EC 2.7.1.39). Catalysed by homoserine kinase: thrB (PG915_03455).
7. O-Phospho-L-homoserine => L-Cystathionine. Reaction R13363. No gene is listed for this step.
8. L-Cystathionine => L-Homocysteine. L-Cystathionine + H2O <=> L-Homocysteine + Ammonia + Pyruvate (R01286, EC 4.4.1.13). Catalysed by cysteine-S-conjugate beta-lyase: PG915_07045; cysteine-S-conjugate beta-lyase: PG915_17325.
9. L-Homocysteine => L-Methionine. 5-Methyltetrahydrofolate + L-Homocysteine <=> Tetrahydrofolate + L-Methionine (R00946, EC 2.1.1.13). Catalysed by 5-methyltetrahydrofolate--homocysteine methyltransferase: metH (PG915_02745). Alternatively: 5-Methyltetrahydropteroyltri-L-glutamate + L-Homocysteine <=> Tetrahydropteroyltri-L-glutamate + L-Methionine (R04405, EC 2.1.1.14). Catalysed by 5-methyltetrahydropteroyltriglutamate--homocysteine methyltransferase: PG915_10235, metE (PG915_10585).

[Cysteine biosynthesis, methionine => cysteine (module M00609, partly present)]
1. L-Methionine => S-Adenosyl-L-methionine. Orthophosphate + Diphosphate + S-Adenosyl-L-methionine <=> ATP + L-Methionine + H2O (R00177, EC 2.5.1.6). Catalysed by S-adenosylmethionine synthetase: metK (PG915_14535).
2. S-Adenosyl-L-methionine => S-Adenosyl-L-homocysteine. Reaction R10404. No gene is listed for this step.
3. S-Adenosyl-L-homocysteine => S-Ribosyl-L-homocysteine. S-Adenosyl-L-homocysteine + H2O <=> S-Ribosyl-L-homocysteine + Adenine (R00194, EC 3.2.2.9). Catalysed by adenosylhomocysteine nucleosidase: mtnN (PG915_03385).
4. S-Ribosyl-L-homocysteine => L-Homocysteine. S-Ribosyl-L-homocysteine <=> (S)-4,5-Dihydroxypentane-2,3-dione + L-Homocysteine (R01291, EC 4.4.1.21). Catalysed by S-ribosylhomocysteine lyase: luxS (PG915_14575).
5. L-Homocysteine => L-Cystathionine. Reaction R10305. No gene is listed for this step.
6. L-Cystathionine <=> L-Cysteine. Reaction R01001. No gene is listed for this step.

[Further reactions]
  5'-Methylthioadenosine => 5-Methylthio-D-ribose. 5'-Methylthioadenosine + H2O <=> Adenine + 5-Methylthio-D-ribose (R01401, EC 3.2.2.9). Catalysed by adenosylhomocysteine nucleosidase: mtnN.
  5'-Methylthioadenosine => S-Methyl-5-thio-D-ribose 1-phosphate. 5'-Methylthioadenosine + Orthophosphate <=> Adenine + S-Methyl-5-thio-D-ribose 1-phosphate (R01402, EC 2.4.2.28). Catalysed by purine-nucleoside/S-methyl-5'-thioadenosine phosphorylase / adenosine deaminase: pgeF (PG915_03575).
  4-Methylthio-2-oxobutanoic acid => L-Methionine. 4-Methylthio-2-oxobutanoic acid + L-Glutamate <=> L-Methionine + 2-Oxoglutarate (R07396, EC 2.6.1.57). Catalysed by aromatic-amino-acid transaminase: PG915_07110, PG915_22495.
  S-Adenosyl-L-methionine => S-Adenosyl-L-homocysteine. S-Adenosyl-L-methionine + DNA cytosine <=> S-Adenosyl-L-homocysteine + 5-Methylcytosine in DNA (R04858, EC 2.1.1.37). Catalysed by DNA (cytosine-5)-methyltransferase 1: PG915_10640, PG915_24655.
  L-Serine <=> O-Acetyl-L-serine. L-Serine + Acetyl-CoA <=> O-Acetyl-L-serine + CoA (R00586, EC 2.3.1.30). Catalysed by serine O-acetyltransferase: cysE (PG915_15675).
  Methanethiol => L-Methionine. O-Acetyl-L-homoserine + Methanethiol <=> L-Methionine + Acetate (R00651, EC 2.5.1.49). Catalysed by O-acetylhomoserine (thiol)-lyase: PG915_17960, PG915_23785.
  S-Adenosyl-L-methionine => N-Acyl-L-homoserine lactone + 5'-Methylthioadenosine. Acyl-[acyl-carrier protein] + S-Adenosyl-L-methionine <=> Acyl-carrier protein + 5'-Methylthioadenosine + N-Acyl-L-homoserine lactone (R08940, EC 2.3.1.184). Catalysed by acyl homoserine lactone synthase: PG915_21475.
  L-Homoserine => O-Acetyl-L-homoserine. Acetyl-CoA + L-Homoserine <=> CoA + O-Acetyl-L-homoserine (R01776, EC 2.3.1.31). Catalysed by homoserine O-succinyltransferase/O-acetyltransferase: metA.
  O-Acetyl-L-homoserine => L-Homocysteine. O-Acetyl-L-homoserine + Hydrogen sulfide <=> L-Homocysteine + Acetate (R01287, EC 2.5.1.49). Catalysed by O-acetylhomoserine (thiol)-lyase: PG915_17960, PG915_23785.
  O-Acetyl-L-homoserine => L-Homocysteine. O-Acetyl-L-homoserine + Thiosulfate + Thioredoxin + H+ <=> L-Homocysteine + Sulfite + Thioredoxin disulfide + Acetate (R02026). Catalysed by cystathionine gamma-synthase: PG915_02230; O-acetylhomoserine (thiol)-lyase: PG915_17960, PG915_23785.
  O-Acetyl-L-homoserine => L-Cystathionine. O-Acetyl-L-homoserine + L-Cysteine <=> L-Cystathionine + Acetate (R03217, EC 2.5.1.48). Catalysed by cystathionine gamma-synthase: PG915_02230.
  O-Succinyl-L-homoserine => 2-Oxobutanoate. O-Succinyl-L-homoserine + H2O <=> 2-Oxobutanoate + Succinate + Ammonia (R00999, EC 2.5.1.48). Catalysed by cystathionine gamma-synthase: PG915_02230.
  2-Oxobutanoate <=> (S)-2-Aminobutanoate. (S)-2-Aminobutanoate + 2-Oxoglutarate <=> 2-Oxobutanoate + L-Glutamate (R10991, EC 2.6.1.42). Catalysed by branched-chain amino acid aminotransferase: PG915_00875.
  (S)-2-Aminobutanoate => gamma-L-Glutamyl-L-2-aminobutyrate. ATP + L-Glutamate + (S)-2-Aminobutanoate <=> ADP + Orthophosphate + gamma-L-Glutamyl-L-2-aminobutyrate (R10993, EC 6.3.2.2). Catalysed by glutamate---cysteine ligase: gshA (PG915_14580).
  O-Succinyl-L-homoserine => L-Homocysteine. O-Succinyl-L-homoserine + Hydrogen sulfide <=> L-Homocysteine + Succinate (R01288, EC 2.5.1.48). Catalysed by cystathionine gamma-synthase: PG915_02230.
  L-Cysteine <=> Pyruvate. L-Cysteine + H2O <=> Hydrogen sulfide + Pyruvate + Ammonia (R00782, EC 4.4.1.13, 4.4.1.28). Catalysed by cysteine-S-conjugate beta-lyase: PG915_07045; cysteine-S-conjugate beta-lyase: PG915_17325; L-cysteine desulfidase: PG915_05500.
  Mercaptopyruvate => Pyruvate. Mercaptopyruvate + Thioredoxin <=> Hydrogen sulfide + Pyruvate + Thioredoxin disulfide (R03105, EC 2.8.1.2). Catalysed by thiosulfate/3-mercaptopyruvate sulfurtransferase: PG915_16430.
  L-Cysteine <=> D-Cysteine (R00903, EC 5.1.1.10). Catalysed by amino-acid racemase: PG915_16500.
  L-Cystine => Thiocysteine. L-Cystine + H2O <=> Pyruvate + Ammonia + Thiocysteine (R02408, EC 4.4.1.13). Catalysed by cysteine-S-conjugate beta-lyase: PG915_07045; cysteine-S-conjugate beta-lyase: PG915_17325.
  L-Serine => Dehydroalanine. L-Serine <=> Dehydroalanine + H2O (R00590, EC 4.3.1.17). Catalysed by L-serine dehydratase: PG915_07140, PG915_10290.
  O-Phospho-L-serine <=> 3-Phosphonooxypyruvate. O-Phospho-L-serine + 2-Oxoglutarate <=> 3-Phosphonooxypyruvate + L-Glutamate (R04173, EC 2.6.1.52). Catalysed by phosphoserine aminotransferase: serC (PG915_07735), PG915_09630.
  3-Phosphonooxypyruvate <=> 3-Phospho-D-glycerate. 3-Phospho-D-glycerate + NAD+ <=> 3-Phosphonooxypyruvate + NADH + H+ (R01513, EC 1.1.1.95). Catalysed by D-3-phosphoglycerate dehydrogenase / 2-oxoglutarate reductase: PG915_09625, serA (PG915_14480).
  L-Methionine S-oxide => L-Methionine. L-Methionine + Thioredoxin disulfide + H2O <=> L-Methionine S-oxide + Thioredoxin (R02025, EC 1.8.4.14). Catalysed by L-methionine (R)-S-oxide reductase: PG915_08595.
  (2R)-3-Sulfolactate <=> 3-Sulfopyruvate. (2R)-3-Sulfolactate + NAD+ <=> 3-Sulfopyruvate + NADH + H+ (R07136, EC 1.1.1.37). Catalysed by malate dehydrogenase: mdh (PG915_13970).

[Other genes on the map]
  cysK (PG915_04665): (GenBank) cysteine synthase
  PG915_22335: cysteine synthase

[Modules complete in this genome]
  Cysteine biosynthesis, serine => cysteine (M00021)
  Methionine biosynthesis, aspartate => homoserine => methionine (M00017)
